Polymyxin Resistance (PW500928)

Organism: Campylobacter upsaliensis JV21
Category: Metabolic
Propagated by homology from PW002052

Summary
UDP-glucuronic acid compound undergoes a NAD dependent reaction through a bifunctional polymyxin resistance protein to produce UDP-Beta-L-threo-pentapyranos-4-ulose. This compound then reacts with L-glutamic acid through a UDP-4-amino-4-deoxy-L-arabinose--oxoglutarate aminotransferase to produce an oxoglutaric acid and UDP-4-amino-4-deoxy-beta-L-arabinopyranose The latter compound interacts with a N10-formyl-tetrahydrofolate through a bifunctional polymyxin resistance protein ArnA, resulting in a tetrahydrofolate, a hydrogen ion and a UDP-4-deoxy-4-formamido-beta-L-arabinopyranose, which in turn reacts with a product of the methylerythritol phosphate and polysoprenoid biosynthesis pathway, di-trans,octa-cis-undecaprenyl phosphate to produce a 4-deoxy-4-formamido-alpha-L-arabinopyranosyl ditrans, octacis-undecaprenyl phosphate. The compound 4-deoxy-4-formamido-alpha-L-arabinopyranosyl ditrans, octacis-undecaprenyl phosphate hypothetically reacts with water and results in the release of a formic acid and 4-amino-4-deoxy-α-L-arabinopyranosyl ditrans,octacis-undecaprenyl phosphate which in turn reacts with a KDO2-lipid A through a 4-amino-4-deoxy-L-arabinose transferase resulting in the release of a di-trans,octa-cis-undecaprenyl phosphate and a L-Ara4N-modified KDO2-Lipid A

Proteins
Methionyl-tRNA formyltransferase; Membrane protein

Genes in the diagram
HMPREF9400_0125, flmB, pglI, HMPREF9400_1603

Compounds and other labels in the diagram
(KDO)2-lipid A; 10-Formyltetrahydrofolate; 4-Amino-4-deoxy-α-L-arabinopyranosyl di-trans,octa-cis-undecaprenyl phosphate; 4-deoxy-4-formamido-α-L-arabinopyranosyl ditrans,octacis-undecaprenyl phosphate; Carbon dioxide; di-trans,octa-cis-undecaprenyl diphosphate; di-trans,octa-cis-undecaprenyl phosphate; Formic acid; Hydrogen Ion; L-Ara4N-modified KDO2-Lipid A; L-Glutamic acid; NAD; NADH; Oxoglutaric acid; Protein; Tetrahydrofolate; UDP-4-amino-4-deoxy-β-L-arabinopyranose; UDP-4-deoxy-4-formamido-β-L-arabinopyranose; UDP-β-L-Threo-pentapyranos-4-ulose; Uridine diphosphate glucuronic acid; Water

Reactions among these elements
1. 4-deoxy-4-formamido-α-L-arabinopyranosyl ditrans,octacis-undecaprenyl phosphate + Water => 4-Amino-4-deoxy-α-L-arabinopyranosyl di-trans,octa-cis-undecaprenyl phosphate + Formic acid